L-histidine biosynthesis in Thalassovita mediterranea

Class: Amino-acid biosynthesis. Proteins placed by automatic annotation (unreviewed entries).

Sub-pathway: L-histidine from 5-phospho-alpha-D-ribose 1-diphosphate
Step 1 of 9: ATP phosphoribosyltransferase (EC 2.4.2.17). Genes: hisG (TM5383_03034, A0A0P1GT35)
  1-(5-phospho-beta-D-ribosyl)-ATP + diphosphate = 5-phospho-alpha-D-ribose 1-diphosphate + ATP [RHEA:18473]
Step 2 of 9: phosphoribosyl-ATP diphosphatase (EC 3.6.1.31). Genes: hisE (TM5383_00910, A0A0P1GNA5)
  1-(5-phospho-beta-D-ribosyl)-ATP + H2O = 1-(5-phospho-beta-D-ribosyl)-5'-AMP + diphosphate + H(+) [RHEA:22828]
Step 3 of 9: phosphoribosyl-AMP cyclohydrolase (EC 3.5.4.19); phosphoribosyl-ATP diphosphatase (EC 3.6.1.31). Genes: hisI (TM5383_00298, A0A0N7M1E9)
  1-(5-phospho-beta-D-ribosyl)-5'-AMP + H2O = 1-(5-phospho-beta-D-ribosyl)-5-[(5-phospho-beta-D-ribosylamino)methylideneamino]imidazole-4-carboxamide [RHEA:20049]
  1-(5-phospho-beta-D-ribosyl)-ATP + H2O = 1-(5-phospho-beta-D-ribosyl)-5'-AMP + diphosphate + H(+) [RHEA:22828]
Step 4 of 9: 1-(5-phosphoribosyl)-5-[(5-phosphoribosylamino)methylideneamino]imidazole-4-carboxamide isomerase (EC 5.3.1.16). Genes: hisA (TM5383_00907, A0A0N7M1M3)
  1-(5-phospho-beta-D-ribosyl)-5-[(5-phospho-beta-D-ribosylamino)methylideneamino]imidazole-4-carboxamide = 5-[(5-phospho-1-deoxy-D-ribulos-1-ylimino)methylamino]-1-(5-phospho-beta-D-ribosyl)imidazole-4-carboxamide [RHEA:15469]
Step 5 of 9: imidazole glycerol-phosphate synthase (EC 4.3.2.10). Genes: hisF (TM5383_00909, A0A0P1H3Z8)
  5-[(5-phospho-1-deoxy-D-ribulos-1-ylimino)methylamino]-1-(5-phospho-beta-D-ribosyl)imidazole-4-carboxamide + L-glutamine = D-erythro-1-(imidazol-4-yl)glycerol 3-phosphate + 5-amino-1-(5-phospho-beta-D-ribosyl)imidazole-4-carboxamide + L-glutamate + H(+) [RHEA:24793]
Step 5 of 9: imidazole glycerol-phosphate synthase (EC 4.3.2.10); glutaminase (EC 3.5.1.2). Genes: hisH1 (TM5383_00905, A0A0P1HA57)
  5-[(5-phospho-1-deoxy-D-ribulos-1-ylimino)methylamino]-1-(5-phospho-beta-D-ribosyl)imidazole-4-carboxamide + L-glutamine = D-erythro-1-(imidazol-4-yl)glycerol 3-phosphate + 5-amino-1-(5-phospho-beta-D-ribosyl)imidazole-4-carboxamide + L-glutamate + H(+) [RHEA:24793]
  L-glutamine + H2O = L-glutamate + NH4(+) [RHEA:15889]
Step 6 of 9: imidazoleglycerol-phosphate dehydratase (EC 4.2.1.19). Genes: hisB (TM5383_00904, A0A0P1GNA3)
  D-erythro-1-(imidazol-4-yl)glycerol 3-phosphate = 3-(imidazol-4-yl)-2-oxopropyl phosphate + H2O [RHEA:11040]
Step 7 of 9: histidinol-phosphate transaminase (EC 2.6.1.9). Genes: hisC2_2 (TM5383_01705, A0A0P1GPI2)
  L-histidinol phosphate + 2-oxoglutarate = 3-(imidazol-4-yl)-2-oxopropyl phosphate + L-glutamate [RHEA:23744]
Step 8 of 9: histidinol-phosphatase (EC 3.1.3.15). Genes: hisN (TM5383_03089, A0A0P1H605)
  L-histidinol phosphate + H2O = L-histidinol + phosphate [RHEA:14465]
Step 9 of 9: histidinol dehydrogenase (EC 1.1.1.23). Genes: hisD (TM5383_01976, A0A0P1GQE3)
  L-histidinol + 2 NAD(+) + H2O = L-histidine + 2 NADH + 3 H(+) [RHEA:20641]
